# Protein translocation > chloroplast > inner envelope TIC translocation system

Organism: Olea europaea
Source: MapMan bin assignment (PLAZA 5.0)

Protein translocation > chloroplast > inner envelope TIC translocation system > TIC-20 complex (6):
- Oeu050747.1
- Oeu050178.1
- Oeu038728.1
- Oeu061560.1
- Oeu050179.1
- Oeu004883.1

Protein translocation > chloroplast > inner envelope TIC translocation system > translocation channel (Tic110) (3):
- Oeu044915.1
- Oeu050039.1
- Oeu050040.1

Protein translocation > chloroplast > inner envelope TIC translocation system > co-chaperone (Tic40) (2):
- Oeu000537.1
- Oeu064082.1

Protein translocation > chloroplast > inner envelope TIC translocation system > AAA-ATPase motor complex (15):
- Oeu034062.1
- Oeu037813.3
- Oeu012817.1
- Oeu051858.1
- Oeu012818.1
- Oeu011265.1
- Oeu061855.1
- Oeu058356.1
- Oeu047010.2
- Oeu063939.2
- Oeu062873.1
- Oeu032862.4
- Oeu054716.1
- Oeu022208.1
- Oeu058757.1

Protein translocation > chloroplast > inner envelope TIC translocation system > redox regulon complex (2):
Oeu045388.1, Oeu048541.1

Protein translocation > chloroplast > inner envelope TIC translocation system > regulatory factor (Tic22) (7):
Oeu034313.2, Oeu043283.1, Oeu043560.1, Oeu059298.1, Oeu059301.1, Oeu059303.1, Oeu059304.1

Protein translocation > chloroplast > inner envelope TIC translocation system > TOC-TIC interconnecting protein (Tic236) (1):
Oeu019417.3

Identifier: 23.1.3
Parent bin: Protein translocation > chloroplast
Child terms with annotated genes: Protein translocation > chloroplast > inner envelope TIC translocation system > TIC-20 complex (6); Protein translocation > chloroplast > inner envelope TIC translocation system > translocation channel (Tic110) (3); Protein translocation > chloroplast > inner envelope TIC translocation system > co-chaperone (Tic40) (2); Protein translocation > chloroplast > inner envelope TIC translocation system > AAA-ATPase motor complex (15); Protein translocation > chloroplast > inner envelope TIC translocation system > redox regulon complex (2); Protein translocation > chloroplast > inner envelope TIC translocation system > regulatory factor (Tic22) (7); Protein translocation > chloroplast > inner envelope TIC translocation system > TOC-TIC interconnecting protein (Tic236) (1)
